Non-phosphorylated Entner-Doudoroff pathway in Varibaculum prostatecancerukia EMRHCC 39

Genome GCF_943169825.2 (Actinomycetota); 3 of 11 orthologous groups present.

- GntF, Gluconate kinase (COG1070; EC 2.7.1.12): KO216_RS01910 (WP_215522632.1, 531 aa), KO216_RS05425 (WP_215523263.1, 541 aa), KO216_RS08720 (WP_215523814.1, 469 aa)
  D-gluconate + ATP = 6-phospho-D-gluconate + ADP + H(+)
- Gad, Gluconate dehydratase (COG4948; EC 4.2.1.39): KO216_RS08050 (WP_215523698.1, 360 aa)
  D-gluconate = 2-dehydro-3-deoxy-D-gluconate + H2O
- GarK, Glycerate 2-kinase (COG1929; EC 2.7.1.165): KO216_RS07025 (WP_215523527.1, 399 aa)
  (R)-glycerate + ATP = (2R)-2-phosphoglycerate + ADP + H(+)
Not found in this genome: Gdh (COG1063), Gld (COG2303), Gnl (COG3386), GntK (COG3265), CutA (COG1529), CutB (COG1319), CutC (COG2080), GckA (COG2379)
